DUMP biosynthesis in Oceanobacillus oncorhynchi

Class: Pyrimidine metabolism. Proteins placed by automatic annotation (unreviewed entries).

Sub-pathway: dUMP from dCTP
Step 1 of 1: dCTP deaminase (dUMP-forming) (EC 3.5.4.30). Genes: dcd (BN997_02691, A0A0A1MBW3)
  dCTP + 2 H2O = dUMP + NH4(+) + diphosphate [RHEA:19205]
